Valine, leucine and isoleucine biosynthesis - Clostridium sp. AWRP
KEGG pathway clos00290
Organism: Clostridium sp. AWRP (Prokaryotes > Bacteria > Clostridia > Clostridium)
The steps and any description are KEGG's general ones. This genome's genes are matched to them by orthology.
Class: Metabolism > Amino acid metabolism

Valine/isoleucine biosynthesis, pyruvate => valine / 2-oxobutanoate => isoleucine (module M00019, complete in this genome):
(1) Pyruvate => (S)-2-Acetolactate. (S)-2-Acetolactate + CO2 <=> 2 Pyruvate (R00226, EC 2.2.1.6). Catalysed by acetolactate synthase I/II/III large subunit: ilvB (DMR38_10440), ilvB (DMR38_12130), DMR38_19400; acetolactate synthase I/III small subunit: ilvN (DMR38_10445).
(2) (S)-2-Acetolactate <=> 3-Hydroxy-3-methyl-2-oxobutanoic acid (R05071, EC 1.1.1.86). Catalysed by ketol-acid reductoisomerase: ilvC (DMR38_10425), ilvC (DMR38_10430).
(3) 3-Hydroxy-3-methyl-2-oxobutanoic acid <=> (R)-2,3-Dihydroxy-3-methylbutanoate. (R)-2,3-Dihydroxy-3-methylbutanoate + NADP+ <=> 3-Hydroxy-3-methyl-2-oxobutanoic acid + NADPH + H+ (R04440, EC 1.1.1.86). Catalysed by ketol-acid reductoisomerase: ilvC.
- Alternative to steps 2-3: (S)-2-Acetolactate => (R)-2,3-Dihydroxy-3-methylbutanoate. (R)-2,3-Dihydroxy-3-methylbutanoate + NADP+ <=> (S)-2-Acetolactate + NADPH + H+ (R04439, EC 1.1.1.86). Catalysed by ketol-acid reductoisomerase: ilvC.
(4) (R)-2,3-Dihydroxy-3-methylbutanoate => 3-Methyl-2-oxobutanoic acid. (R)-2,3-Dihydroxy-3-methylbutanoate <=> 3-Methyl-2-oxobutanoic acid + H2O (R04441, EC 4.2.1.9). Catalysed by dihydroxy-acid dehydratase: ilvD (DMR38_10435).
(5) 3-Methyl-2-oxobutanoic acid => L-Valine. L-Valine + 2-Oxoglutarate <=> 3-Methyl-2-oxobutanoic acid + L-Glutamate (R01214, EC 2.6.1.42). Catalysed by branched-chain amino acid aminotransferase: DMR38_04130, DMR38_04410.
(6) New starting compound: 2-Oxobutanoate => (S)-2-Aceto-2-hydroxybutanoate. Pyruvate + 2-Oxobutanoate <=> (S)-2-Aceto-2-hydroxybutanoate + CO2 (R08648, EC 2.2.1.6). Catalysed by acetolactate synthase I/II/III large subunit: ilvB, DMR38_19400; acetolactate synthase I/III small subunit: ilvN.
(7) (S)-2-Aceto-2-hydroxybutanoate <=> (R)-3-Hydroxy-3-methyl-2-oxopentanoate (R05069, EC 1.1.1.86). Catalysed by ketol-acid reductoisomerase: ilvC.
(8) (R)-3-Hydroxy-3-methyl-2-oxopentanoate <=> (R)-2,3-Dihydroxy-3-methylpentanoate. (R)-2,3-Dihydroxy-3-methylpentanoate + NADP+ <=> (R)-3-Hydroxy-3-methyl-2-oxopentanoate + NADPH + H+ (R05068, EC 1.1.1.86). Catalysed by ketol-acid reductoisomerase: ilvC.
(9) (R)-2,3-Dihydroxy-3-methylpentanoate => (S)-3-Methyl-2-oxopentanoic acid. (R)-2,3-Dihydroxy-3-methylpentanoate <=> (S)-3-Methyl-2-oxopentanoic acid + H2O (R05070, EC 4.2.1.9). Catalysed by dihydroxy-acid dehydratase: ilvD.
(10) (S)-3-Methyl-2-oxopentanoic acid => L-Isoleucine. L-Isoleucine + 2-Oxoglutarate <=> (S)-3-Methyl-2-oxopentanoic acid + L-Glutamate (R02199, EC 2.6.1.42). Catalysed by branched-chain amino acid aminotransferase: DMR38_04130, DMR38_04410.

Leucine biosynthesis, 2-oxoisovalerate => 2-oxoisocaproate (module M00432, complete in this genome):
(1) 3-Methyl-2-oxobutanoic acid + Acetyl-CoA => alpha-Isopropylmalate. alpha-Isopropylmalate + CoA <=> Acetyl-CoA + 3-Methyl-2-oxobutanoic acid + H2O (R01213, EC 2.3.3.13). Catalysed by 2-isopropylmalate synthase: DMR38_04255.
(2) alpha-Isopropylmalate <=> (2R,3S)-3-Isopropylmalate. alpha-Isopropylmalate <=> 2-Isopropylmaleate + H2O (R03968, EC 4.2.1.33). Catalysed by 3-isopropylmalate/(R)-2-methylmalate dehydratase large subunit: leuC (DMR38_04260); 3-isopropylmalate/(R)-2-methylmalate dehydratase small subunit: leuD (DMR38_04265). Then: (2R,3S)-3-Isopropylmalate <=> 2-Isopropylmaleate + H2O (R04001, EC 4.2.1.33). Catalysed by 3-isopropylmalate/(R)-2-methylmalate dehydratase large subunit: leuC; 3-isopropylmalate/(R)-2-methylmalate dehydratase small subunit: leuD.
(3) (2R,3S)-3-Isopropylmalate => 4-Methyl-2-oxopentanoate. (2R,3S)-3-Isopropylmalate + NAD+ <=> (2S)-2-Isopropyl-3-oxosuccinate + NADH + H+ (R04426, EC 1.1.1.85). Catalysed by 3-isopropylmalate dehydrogenase: leuB (DMR38_04270), leuB (DMR38_19695). Then: 4-Methyl-2-oxopentanoate + CO2 <=> (2S)-2-Isopropyl-3-oxosuccinate (R01652). Non-enzymatic.

Isoleucine biosynthesis, pyruvate => 2-oxobutanoate (module M00535, partly present):
(1) Pyruvate => (R)-2-Methylmalate. Reaction R07399. No gene is listed for this step.
(2) (R)-2-Methylmalate => 2-Methylmaleate. (R)-2-Methylmalate <=> 2-Methylmaleate + H2O (R03896, EC 4.2.1.35). Catalysed by 3-isopropylmalate/(R)-2-methylmalate dehydratase large subunit: leuC; 3-isopropylmalate/(R)-2-methylmalate dehydratase small subunit: leuD.
(3) 2-Methylmaleate => D-erythro-3-Methylmalate. 2-Methylmaleate + H2O <=> D-erythro-3-Methylmalate (R03898, EC 4.2.1.35). Catalysed by 3-isopropylmalate/(R)-2-methylmalate dehydratase large subunit: leuC; 3-isopropylmalate/(R)-2-methylmalate dehydratase small subunit: leuD.
(4) D-erythro-3-Methylmalate => 2-Oxobutanoate. 2-Oxobutanoate + CO2 + NADH + H+ <=> D-erythro-3-Methylmalate + NAD+ (R00994, EC 1.1.1.85). Catalysed by 3-isopropylmalate dehydrogenase: leuB.

Further reactions:
- L-Threonine => 2-Oxobutanoate. L-Threonine <=> 2-Oxobutanoate + Ammonia (R00996, EC 4.3.1.19). Catalysed by threonine dehydratase: DMR38_07720.
- L-Leucine <=> 4-Methyl-2-oxopentanoate. L-Leucine + 2-Oxoglutarate <=> 4-Methyl-2-oxopentanoate + L-Glutamate (R01090, EC 2.6.1.42). Catalysed by branched-chain amino acid aminotransferase: DMR38_04130, DMR38_04410.

Modules complete in this genome:
- Valine/isoleucine biosynthesis, pyruvate => valine / 2-oxobutanoate => isoleucine (M00019)
- Isoleucine biosynthesis, threonine => 2-oxobutanoate => isoleucine (M00570)
- Leucine biosynthesis, 2-oxoisovalerate => 2-oxoisocaproate (M00432)
